# Selenocompound metabolism - Sinorhizobium meliloti GR4
KEGG pathway smeg00450
Organism: Sinorhizobium meliloti GR4 (Prokaryotes > Bacteria > Alphaproteobacteria > Sinorhizobium)
Genes are placed on KEGG's reference pathway by orthology. The organism may not use every step.
Class: Metabolism > Metabolism of other amino acids

## Reactions
L-Selenocysteine => L-Alanine + Hydrogen selenide. L-Selenocysteine + Reduced acceptor <=> Hydrogen selenide + L-Alanine + Acceptor (R03599, EC 4.4.1.16). Catalysed by cysteine desulfurase / selenocysteine lyase: C770_GR4Chr1784.
Hydrogen selenide => Selenophosphoric acid. ATP + Hydrogen selenide + H2O <=> AMP + Selenophosphoric acid + Orthophosphate (R03595, EC 2.7.9.3). Catalysed by selenide, water dikinase: C770_GR4pC1427.
L-Seryl-tRNA(Sec) + Selenophosphoric acid => L-Selenocysteinyl-tRNA(Sec). L-Seryl-tRNA(Sec) + Selenophosphoric acid <=> L-Selenocysteinyl-tRNA(Sec) + Orthophosphate (R08219, EC 2.9.1.1). Catalysed by L-seryl-tRNA(Ser) seleniumtransferase: C770_GR4pC1441.
Selenate => Adenylyl selenate. ATP + Selenate <=> Diphosphate + Adenylyl selenate (R04929, EC 2.7.7.4). Catalysed by bifunctional enzyme CysN/CysC: C770_GR4pC1009, C770_GR4pD0848; sulfate adenylyltransferase subunit 1: C770_GR4Chr0944; sulfate adenylyltransferase subunit 2: C770_GR4Chr0945, C770_GR4pC1010, C770_GR4pD0849.
L-Selenocysteine => L-Selenocystathionine. O-Phosphorylhomoserine + L-Selenocysteine <=> L-Selenocystathionine + Orthophosphate (R04944, EC 2.5.1.48). Catalysed by cystathionine gamma-synthase: C770_GR4Chr0084.
L-Selenocystathionine => Selenohomocysteine. L-Selenocystathionine + H2O <=> Selenohomocysteine + Ammonia + Pyruvate (R04941, EC 4.4.1.13). Catalysed by cysteine-S-conjugate beta-lyase: C770_GR4Chr1497.
Selenohomocysteine => L-Selenomethionine. Selenohomocysteine + 5-Methyltetrahydropteroyltri-L-glutamate <=> L-Selenomethionine + Tetrahydropteroyltri-L-glutamate (R09365, EC 2.1.1.13). Catalysed by 5-methyltetrahydrofolate--homocysteine methyltransferase: C770_GR4Chr2026, C770_GR4Chr2041, C770_GR4Chr3117.
L-Selenomethionine => Methaneselenol. L-Selenomethionine + H2O <=> Methaneselenol + Ammonia + 2-Oxobutanoate (R04770, EC 4.4.1.11). Catalysed by methionine-gamma-lyase: C770_GR4Chr2337.
L-Selenomethionine => Selenomethionyl-tRNA(Met). ATP + L-Selenomethionine + tRNA(Met) <=> AMP + Diphosphate + Selenomethionyl-tRNA(Met) (R04773, EC 6.1.1.10). Catalysed by methionyl-tRNA synthetase: C770_GR4Chr1632.
L-Selenocysteine => L-Selenocystathionine. O-Succinyl-L-homoserine + L-Selenocysteine <=> L-Selenocystathionine + Succinate (R04946, EC 2.5.1.48). Catalysed by cystathionine gamma-synthase: C770_GR4Chr0084.
Selenite => Hydrogen selenide. Hydrogen selenide + 3 NADP+ + 3 H2O <=> Selenite + 3 NADPH + 5 H+ (R03596, EC 1.8.1.9). Catalysed by thioredoxin reductase (NADPH): C770_GR4Chr1592, C770_GR4pC0347.
Methylselenic acid => Methaneselenol. 2 NADPH + 2 H+ + Methylselenic acid <=> 2 NADP+ + 2 H2O + Methaneselenol (R09372, EC 1.8.1.9). Catalysed by thioredoxin reductase (NADPH): C770_GR4Chr1592, C770_GR4pC0347.
